Carbon fixation in photosynthetic organisms - Bacillus aerophilus
KEGG pathway baer00710
Organism: Bacillus aerophilus (Prokaryotes > Bacteria > Bacilli > Bacillus)
Genes are placed on KEGG's reference pathway by orthology. The organism may not use every step.
Class: Metabolism > Energy metabolism

Reductive pentose phosphate cycle (Calvin cycle) (module M00165, partly present):
Step 1: CO2 + D-Ribulose 1,5-bisphosphate => 3-Phospho-D-glycerate. Reaction R00024. No gene is listed for this step.
Step 2: 3-Phospho-D-glycerate => 3-Phospho-D-glyceroyl phosphate. ATP + 3-Phospho-D-glycerate <=> ADP + 3-Phospho-D-glyceroyl phosphate (R01512, EC 2.7.2.3). Catalysed by phosphoglycerate kinase: pgk (BAE_03835).
Step 3: 3-Phospho-D-glyceroyl phosphate => D-Glyceraldehyde 3-phosphate. D-Glyceraldehyde 3-phosphate + Orthophosphate + NAD+ <=> 3-Phospho-D-glyceroyl phosphate + NADH + H+ (R01061, EC 1.2.1.12, 1.2.1.59). Catalysed by glyceraldehyde 3-phosphate dehydrogenase (phosphorylating): gap (BAE_03840); glyceraldehyde-3-phosphate dehydrogenase (NAD(P)+) (phosphorylating): BAE_01205. Alternatively: D-Glyceraldehyde 3-phosphate + Orthophosphate + NADP+ <=> 3-Phospho-D-glyceroyl phosphate + NADPH + H+ (R01063, EC 1.2.1.59). Catalysed by glyceraldehyde-3-phosphate dehydrogenase (NAD(P)+) (phosphorylating): BAE_01205.
Step 4: D-Glyceraldehyde 3-phosphate <=> Glycerone phosphate (R01015, EC 5.3.1.1). Catalysed by triosephosphate isomerase (TIM): BAE_03830.
Step 5: D-Glyceraldehyde 3-phosphate + Glycerone phosphate => D-Fructose 1,6-bisphosphate. D-Fructose 1,6-bisphosphate <=> Glycerone phosphate + D-Glyceraldehyde 3-phosphate (R01068, EC 4.1.2.13). Catalysed by fructose-bisphosphate aldolase, class II: fba (BAE_05685).
Step 6: D-Fructose 1,6-bisphosphate => D-Fructose 6-phosphate. D-Fructose 1,6-bisphosphate + H2O <=> D-Fructose 6-phosphate + Orthophosphate (R00762, EC 3.1.3.11). Catalysed by fructose-1,6-bisphosphatase II: glpX (BAE_05670).
Step 7: D-Fructose 6-phosphate + D-Glyceraldehyde 3-phosphate <=> D-Erythrose 4-phosphate + D-Xylulose 5-phosphate (R01067, EC 2.2.1.1). Catalysed by transketolase: tkt (BAE_16340).
Step 8: D-Erythrose 4-phosphate + Glycerone phosphate => Sedoheptulose 1,7-bisphosphate. Sedoheptulose 1,7-bisphosphate <=> Glycerone phosphate + D-Erythrose 4-phosphate (R01829, EC 4.1.2.13). Catalysed by fructose-bisphosphate aldolase, class II: fba.
Step 9: From the product of step 7: D-Erythrose 4-phosphate + D-Fructose 6-phosphate => Sedoheptulose 7-phosphate + D-Glyceraldehyde 3-phosphate. Sedoheptulose 7-phosphate + D-Glyceraldehyde 3-phosphate <=> D-Erythrose 4-phosphate + D-Fructose 6-phosphate (R08575, EC 2.2.1.2). Catalysed by transaldolase: fsa (BAE_05680).
Step 10: From the product of step 8: Sedoheptulose 1,7-bisphosphate => Sedoheptulose 7-phosphate. Reaction R01845. No gene is listed for this step.
Step 11: Sedoheptulose 7-phosphate + D-Glyceraldehyde 3-phosphate <=> D-Ribose 5-phosphate + D-Xylulose 5-phosphate (R01641, EC 2.2.1.1). Catalysed by transketolase: tkt.
Step 12: D-Ribose 5-phosphate <=> D-Ribulose 5-phosphate (R01056, EC 5.3.1.6). Catalysed by ribose 5-phosphate isomerase B: rpiB (BAE_05595).
Step 13: From the product of step 11: D-Xylulose 5-phosphate => D-Ribulose 5-phosphate. D-Ribulose 5-phosphate <=> D-Xylulose 5-phosphate (R01529, EC 5.1.3.1). Catalysed by ribulose-phosphate 3-epimerase: BAE_15285.
Step 14: D-Ribulose 5-phosphate => D-Ribulose 1,5-bisphosphate. Reaction R01523. No gene is listed for this step.

Further reactions:
  Oxaloacetate => (S)-Malate. (S)-Malate + NAD+ <=> Oxaloacetate + NADH + H+ (R00342, EC 1.1.1.37). Catalysed by malate dehydrogenase: mdh (BAE_01240).
  Oxaloacetate => Phosphoenolpyruvate. ATP + Oxaloacetate <=> ADP + Phosphoenolpyruvate + CO2 (R00341, EC 4.1.1.49). Catalysed by phosphoenolpyruvate carboxykinase (ATP): pckA (BAE_01960).
